MapMan bin: Lipid metabolism > glycerolipid biosynthesis > phosphatidate > mitochondrial lysophosphatidate biosynthesis
Species: Ananas comosus
Database: MapMan bin assignment (PLAZA 5.0)
Identifier: 5.2.1.3
Parent bin: Lipid metabolism > glycerolipid biosynthesis > phosphatidate
Child terms with annotated genes: Lipid metabolism > glycerolipid biosynthesis > phosphatidate > mitochondrial lysophosphatidate biosynthesis > glycerol-3-phosphate acyltransferase (GPAT1-3) (5)

Lipid metabolism > glycerolipid biosynthesis > phosphatidate > mitochondrial lysophosphatidate biosynthesis > glycerol-3-phosphate acyltransferase (GPAT1-3) (5):
Aco013691, Aco013692, LOC109708514, LOC109717866, LOC109719840
